Regulon: 30190.t000356 targets
Species: Ricinus communis
Database: PlantRegMap
Method: promoter scan with the factor's binding motif, no further support

Genes with the motif in their promoter (1257):
31843.t000001, 30170.t000331, 28791.t000002, 33064.t000001, 32340.t000001, 52735.t000001, 54425.t000002, 31563.t000001, 31587.t000001, 31322.t000001, 33376.t000001, 30607.t000001, 30147.t000200, 31082.t000002, 30726.t000003, 33828.t000002, 30633.t000002, 27851.t000002, 29096.t000002, 30598.t000002, 28422.t000001, 47935.t000002, 34880.t000001, 29986.t000047, 29100.t000006,
30256.t000002, 50826.t000002, 27580.t000002, 46834.t000001, 50224.t000002, 35878.t000002, 34734.t000001, 32697.t000002, 27473.t000002, 34424.t000001, 27924.t000003, 29232.t000001, 52918.t000001, 35492.t000001, 30129.t000008, 50182.t000001, 30147.t000460, 29760.t000007, 51554.t000003, 41772.t000001, 30128.t000181, 29693.t000027, 34792.t000002, 39941.t000002, 59661.t000001,
53118.t000001, 47099.t000002, 31921.t000001, 31778.t000002, 32887.t000001, 33749.t000001, 44011.t000002, 35238.t000001, 31129.t000001, 31009.t000001, 35859.t000001, 35462.t000001, 35462.t000002, 59722.t000001, 53344.t000001, 54100.t000002, 33267.t000001, 28485.t000002, 31936.t000001, 47994.t000001, 37955.t000002, 29680.t000001, 29026.t000002, 29869.t000022, 30170.t000410,
31556.t000001, 27527.t000001, 28201.t000001, 53398.t000001, 30209.t000005, 30570.t000001, 41550.t000002, 35522.t000001, 55223.t000001, 53212.t000001, 31089.t000001, 51811.t000001, 35404.t000002, 36054.t000001, 31708.t000001, 30850.t000001, 35094.t000002, 48817.t000001, 27629.t000002, 55371.t000002, 28323.t000003, 47221.t000001, 54110.t000001, 55571.t000001, 46647.t000001,
33384.t000001, 50896.t000001, 38001.t000001, 34254.t000002, 46608.t000001, 27390.t000003, 27674.t000002, 41255.t000001, 31507.t000002, 41802.t000002, 57069.t000001, 35096.t000001, 37353.t000002, 36091.t000001, 30116.t000005, 34811.t000002, 27616.t000002, 29129.t000001, 30455.t000002, 59380.t000002, 35992.t000002, 32049.t000001, 56894.t000001, 33584.t000002, 34172.t000002,
30221.t000010, 39802.t000001, 27983.t000004, 50833.t000001, 33451.t000003, 32901.t000001, 33371.t000001, 34857.t000002, 29475.t000006, 27490.t000001, 28675.t000003, 30114.t000014, 47882.t000002, 29056.t000005, 28065.t000005, 56861.t000001, 29017.t000002, 27434.t000001, 53689.t000001, 32294.t000001, 30055.t000059, 34377.t000003, 42525.t000001, 31471.t000002, 35460.t000001,
32300.t000002, 36472.t000001, 35096.t000002, 31948.t000001, 35386.t000001, 34537.t000002, 43183.t000002, 48817.t000002, 29451.t000003, 35196.t000002, 32791.t000001, 30040.t000015, 54819.t000002, 41538.t000001, 34178.t000001, 35690.t000001, 30147.t000614, 55201.t000002, 27878.t000001, 37151.t000001, 34340.t000001, 35443.t000001, 28521.t000003, 29668.t000003, 33414.t000001,
27746.t000002, 31422.t000001, 30170.t000521, 27530.t000003, 35280.t000001, 54885.t000002, 56923.t000002, 28941.t000003, 32343.t000001, 34987.t000003, 45681.t000002, 60170.t000001, 55556.t000003, 32749.t000002, 29379.t000001, 36940.t000002, 28961.t000001, 35319.t000001, 60120.t000001, 30445.t000001, 27839.t000004, 30301.t000002, 30903.t000001, 31483.t000002, 32353.t000003,
56647.t000002, 48992.t000002, 54757.t000002, 28901.t000003, 32759.t000001, 44776.t000001, 34073.t000002, 30462.t000001, 31351.t000001, 56178.t000001, 32263.t000001, 28964.t000002, 33765.t000001, 50477.t000001, 27409.t000002, 35658.t000002, 31995.t000001, 40097.t000001, 27380.t000005, 42494.t000002, 30779.t000002, 42568.t000001, 31603.t000001, 35484.t000001, 34330.t000001,
33620.t000002, 40282.t000001, 34419.t000002, 33053.t000002, 60395.t000002, 35440.t000001, 35507.t000002, 46754.t000001, 59248.t000001, 33377.t000001, 51266.t000001, 34832.t000001, 28577.t000003, 45228.t000001, 27442.t000002, 34023.t000001, 45147.t000001, 27530.t000002, 32226.t000001, 35625.t000001, 52677.t000002, 31490.t000001, 32414.t000002, 29363.t000002, 36462.t000001,
45385.t000001, 30597.t000001, 31171.t000001, 55189.t000001, 54522.t000001, 27575.t000002, 57154.t000001, 30226.t000044, 34589.t000001, 56654.t000001, 31025.t000002, 32159.t000001, 37151.t000003, 28020.t000001, 32871.t000001, 28920.t000003, 31440.t000001, 34151.t000001, 28072.t000001, 43700.t000001, 27742.t000004, 37151.t000002, 52801.t000001, 44773.t000001, 29647.t000101,
33821.t000002, 30334.t000002, 58363.t000002, 48929.t000001, 44090.t000002, 30658.t000002, 39271.t000002, 39562.t000001, 31556.t000002, 34198.t000002, 27916.t000002, 31293.t000002, 30520.t000002, 28959.t000005, 35867.t000001, 43447.t000002, 28850.t000001, 58128.t000001, 27851.t000003, 34852.t000001, 31773.t000002, 30316.t000001, 35088.t000001, 34404.t000002, 29737.t000036,
28678.t000002, 35800.t000001, 49274.t000001, 28368.t000002, 30190.t000184, 30756.t000003, 30445.t000002, 30374.t000001, 36021.t000001, 33569.t000002, 30739.t000001, 39581.t000001, 32151.t000002, 33353.t000001, 29126.t000003, 38634.t000001, 29138.t000002, 45896.t000001, 30147.t000654, 27839.t000005, 31508.t000002, 36466.t000002, 51482.t000001, 34357.t000002, 30073.t000123,
56315.t000002, 27423.t000003, 28964.t000003, 36395.t000002, 32603.t000001, 27645.t000002, 38205.t000001, 30756.t000001, 29385.t000001, 30652.t000001, 33566.t000002, 27719.t000004, 44638.t000001, 27828.t000001, 32244.t000004, 54039.t000001, 42337.t000001, 28842.t000025, 31185.t000002, 36534.t000001, 27935.t000002, 29087.t000002, 42051.t000001, 42064.t000001, 34650.t000001,
29983.t000091, 45655.t000002, 27653.t000001, 52584.t000001, 49961.t000002, 29682.t000025, 30935.t000002, 41782.t000001, 30246.t000001, 33507.t000001, 33543.t000001, 30147.t000472, 28081.t000002, 29026.t000001, 28913.t000002, 30804.t000001, 53995.t000001, 30561.t000003, 50587.t000001, 30421.t000002, 32855.t000002, 32531.t000001, 47040.t000001, 36118.t000001, 30332.t000001,
31969.t000002, 50559.t000001, 28596.t000003, 37325.t000001, 34009.t000003, 32276.t000001, 38420.t000001, 30429.t000001, 28554.t000004, 34605.t000001, 34327.t000001, 34259.t000002, 31379.t000002, 29119.t000002, 33036.t000001, 30192.t000002, 35753.t000001, 32864.t000001, 40987.t000002, 56517.t000001, 35002.t000002, 27880.t000006, 29221.t000001, 30170.t000340, 28901.t000004,
35954.t000002, 37083.t000001, 29591.t000002, 29017.t000003, 44638.t000003, 35794.t000001, 30373.t000002, 29096.t000001, 29822.t000141, 31026.t000002, 34120.t000002, 36685.t000001, 27556.t000002, 27446.t000002, 31976.t000001, 33804.t000001, 55556.t000002, 31143.t000001, 31469.t000001, 28996.t000001, 30147.t000577, 33349.t000002, 36458.t000001, 28845.t000001, 32299.t000002,
32713.t000001, 30190.t000425, 31890.t000001, 33591.t000001, 35072.t000001, 30994.t000001, 34387.t000001, 30962.t000001, 43571.t000001, 34382.t000002, 44054.t000002, 28944.t000002, 27477.t000005, 33500.t000001, 29333.t000067, 60451.t000001, 32930.t000001, 56848.t000001, 55768.t000004, 43278.t000001, 55592.t000001, 30786.t000001, 31127.t000002, 34792.t000001, 37587.t000001,
27630.t000001, 51433.t000003, 35793.t000001, 35939.t000002, 56269.t000001, 34079.t000001, 30169.t000276, 59334.t000002, 36520.t000001, 37689.t000001, 29031.t000006, 28596.t000001, 53907.t000001, 33846.t000001, 27712.t000003, 30658.t000001, 33632.t000001, 37768.t000002, 30284.t000001, 51797.t000001, 35966.t000001, 54223.t000001, 28920.t000002, 28751.t000001, 27605.t000003,
30544.t000001, 36421.t000002, 29392.t000001, 32999.t000002, 33510.t000001, 40048.t000002, 44360.t000001, 27839.t000003, 34605.t000002, 28323.t000002, 30189.t000011, 27502.t000005, 33455.t000001, 49728.t000001, 58857.t000001, 33108.t000001, 50021.t000001, 27924.t000002, 27530.t000006, 43559.t000001, 34987.t000002, 29619.t000014, 29838.t000067, 33454.t000001, 29970.t000061,
52034.t000001, 33974.t000002, 32670.t000001, 29883.t000072, 29736.t000029, 34399.t000001, 31202.t000002, 45655.t000001, 27765.t000001, 33451.t000002, 34806.t000001, 41713.t000001, 48636.t000001, 53345.t000001, 32463.t000004, 31965.t000002, 30169.t000166, 48478.t000001, 30169.t000122, 29788.t000001, 29341.t000002, 49530.t000002, 32234.t000002, 27581.t000002, 34403.t000001,
29996.t000006, 36128.t000001, 47025.t000001, 32697.t000001, 29842.t000002, 43325.t000001, 27923.t000004, 39791.t000001, 27659.t000001, 32164.t000001, 36942.t000001, 58580.t000002, 30332.t000003, 34387.t000003, 33878.t000002, 30822.t000001, 34973.t000002, 32383.t000002, 27883.t000003, 27556.t000003, 32450.t000001, 38934.t000001, 35912.t000003, 51309.t000003, 30766.t000001,
52913.t000001, 27958.t000002, 27431.t000008, 33161.t000002, 34907.t000002, 35486.t000003, 38717.t000001, 27715.t000006, 47625.t000001, 41699.t000001, 30221.t000020, 35973.t000002, 34493.t000001, 31089.t000002, 31890.t000002, 32910.t000002, 29004.t000002, 34714.t000002, 33699.t000001, 31335.t000003, 33412.t000002, 28944.t000004, 34952.t000001, 29844.t000042, 49549.t000001,
31608.t000001, 58479.t000001, 30833.t000001, 53916.t000001, 35464.t000001, 59026.t000001, 27924.t000001, 33698.t000001, 29404.t000003, 39271.t000001, 33310.t000001, 37576.t000001, 34920.t000001, 31278.t000001, 39934.t000001, 34120.t000001, 32775.t000002, 29728.t000010, 47909.t000002, 27605.t000001, 56525.t000002, 32094.t000002, 29841.t000085, 30409.t000001, 28949.t000002,
57676.t000001, 31743.t000002, 35358.t000001, 32463.t000001, 59466.t000002, 33297.t000002, 47324.t000001, 57956.t000002, 32988.t000001, 32531.t000002, 29385.t000002, 29788.t000018, 30199.t000009, 27571.t000002, 44650.t000002, 43780.t000002, 56958.t000002, 31967.t000002, 33409.t000001, 32492.t000001, 31422.t000003, 35107.t000002, 29162.t000001, 33432.t000001, 55721.t000001,
30976.t000001, 29738.t000034, 37768.t000001, 32780.t000001, 48361.t000001, 34806.t000002, 34857.t000001, 31903.t000002, 33001.t000002, 51960.t000002, 33451.t000001, 29600.t000005, 35176.t000001, 31077.t000002, 30450.t000001, 28555.t000002, 30695.t000001, 29981.t000010, 48823.t000001, 29029.t000002, 30695.t000002, 32999.t000001, 35174.t000002, 33429.t000001, 29100.t000008,
48075.t000001, 30643.t000001, 45703.t000001, 33526.t000002, 29794.t000019, 44714.t000001, 38705.t000003, 53916.t000002, 28356.t000002, 30146.t000019, 30549.t000001, 34620.t000001, 29955.t000003, 34235.t000001, 29060.t000002, 31630.t000001, 31475.t000002, 29912.t000298, 27472.t000011, 56315.t000001, 30183.t000010, 35197.t000001, 50526.t000002, 35782.t000001, 37861.t000001,
28466.t000002, 31965.t000001, 40185.t000002, 34172.t000003, 29983.t000028, 37131.t000001, 49085.t000002, 34589.t000002, 46946.t000001, 33382.t000001, 44017.t000001, 58916.t000001, 32094.t000001, 50119.t000001, 47630.t000001, 27409.t000001, 27674.t000001, 59152.t000001, 28815.t000004, 29100.t000007, 30421.t000001, 29238.t000002, 35868.t000001, 31136.t000002, 34574.t000001,
50352.t000002, 29207.t000002, 33453.t000001, 31565.t000001, 43325.t000002, 31102.t000002, 27644.t000001, 33819.t000003, 32227.t000001, 34522.t000003, 36086.t000001, 29033.t000003, 51529.t000001, 30853.t000001, 29751.t000068, 27517.t000001, 31379.t000001, 31691.t000001, 47744.t000001, 35512.t000001, 43949.t000002, 31720.t000001, 46386.t000001, 30146.t000169, 39860.t000002,
38468.t000001, 37812.t000005, 35505.t000001, 51011.t000001, 33111.t000002, 35973.t000001, 30773.t000001, 30313.t000001, 37501.t000002, 43215.t000001, 35429.t000001, 30976.t000002, 29582.t000001, 33681.t000001, 29129.t000002, 34473.t000001, 30520.t000001, 33846.t000002, 28996.t000002, 35853.t000002, 30147.t000659, 33675.t000001, 29031.t000005, 49026.t000001, 31529.t000001,
33960.t000003, 47375.t000001, 30352.t000002, 32596.t000001, 45030.t000002, 35878.t000003, 42875.t000001, 57322.t000001, 39137.t000001, 31655.t000001, 30131.t000130, 32439.t000001, 55768.t000003, 33605.t000001, 29970.t000056, 30609.t000001, 47019.t000002, 58784.t000001, 29443.t000002, 51468.t000002, 34962.t000002, 31495.t000001, 28346.t000001, 47455.t000001, 28156.t000002,
34554.t000001, 31294.t000001, 29736.t000055, 27371.t000003, 28493.t000001, 31742.t000001, 31315.t000001, 27497.t000002, 31487.t000001, 58007.t000001, 45277.t000001, 44413.t000001, 29726.t000095, 28961.t000002, 59458.t000002, 29703.t000041, 45572.t000002, 48992.t000001, 31988.t000001, 31475.t000001, 50329.t000001, 29933.t000032, 34900.t000001, 30847.t000001, 34987.t000001,
29966.t000004, 55371.t000001, 30821.t000001, 40618.t000001, 34931.t000001, 50997.t000002, 41498.t000002, 29207.t000001, 32151.t000001, 48072.t000001, 45030.t000001, 32237.t000002, 35212.t000002, 30753.t000001, 33264.t000001, 30936.t000003, 33535.t000002, 35681.t000002, 51143.t000002, 28777.t000001, 59362.t000002, 31422.t000002, 35107.t000001, 27883.t000005, 31433.t000001,
45150.t000002, 30014.t000013, 34832.t000002, 31940.t000001, 30652.t000002, 34153.t000001, 31711.t000001, 42533.t000001, 37501.t000001, 38207.t000001, 30463.t000001, 30415.t000001, 33974.t000001, 30147.t000053, 33328.t000001, 28313.t000001, 31608.t000002, 40987.t000001, 36417.t000001, 35746.t000002, 27475.t000001, 33018.t000001, 31464.t000002, 50984.t000001, 50997.t000001,
33407.t000002, 32289.t000001, 35958.t000001, 31193.t000001, 35751.t000002, 49549.t000003, 34801.t000001, 32465.t000001, 33220.t000001, 29755.t000013, 29794.t000095, 31507.t000001, 58888.t000001, 33463.t000002, 33500.t000002, 30525.t000001, 48414.t000001, 52611.t000001, 44157.t000001, 39726.t000001, 31953.t000001, 57681.t000001, 33469.t000001, 30434.t000002, 29612.t000009,
54814.t000003, 51309.t000002, 27431.t000005, 32191.t000001, 44776.t000002, 29682.t000007, 48140.t000001, 35073.t000002, 51188.t000001, 34652.t000001, 30434.t000001, 49364.t000002, 32496.t000003, 34129.t000001, 28768.t000004, 39351.t000001, 33535.t000001, 28992.t000002, 31360.t000001, 46860.t000001, 33742.t000002, 32622.t000001, 28226.t000014, 30174.t000087, 42437.t000001,
29693.t000101, 48823.t000002, 55098.t000001, 35440.t000002, 32464.t000001, 54188.t000001, 38583.t000001, 49549.t000002, 47198.t000001, 33761.t000002, 42929.t000001, 32568.t000001, 58261.t000001, 54100.t000001, 31435.t000001, 27672.t000001, 56517.t000002, 51636.t000002, 30926.t000001, 28934.t000001, 56038.t000001, 30893.t000001, 30156.t000029, 30301.t000001, 27386.t000010,
47401.t000001, 28555.t000001, 28224.t000001, 33527.t000001, 27923.t000003, 32299.t000001, 32269.t000001, 29363.t000001, 33623.t000002, 32244.t000003, 35045.t000001, 30597.t000003, 30174.t000399, 36101.t000001, 29126.t000002, 50873.t000002, 27490.t000003, 30815.t000001, 30986.t000001, 46975.t000001, 32630.t000001, 56001.t000001, 51000.t000001, 30026.t000057, 56923.t000001,
31012.t000001, 44650.t000001, 48030.t000001, 40698.t000001, 28901.t000005, 32244.t000002, 33210.t000002, 35805.t000001, 28422.t000002, 33823.t000001, 32276.t000002, 31053.t000001, 31848.t000002, 52242.t000001, 38904.t000001, 28201.t000002, 34416.t000001, 33566.t000003, 28003.t000007, 42033.t000001, 31063.t000001, 50227.t000001, 30575.t000001, 29350.t000004, 28382.t000002,
31025.t000001, 42000.t000002, 52796.t000001, 29618.t000005, 29990.t000009, 50447.t000001, 29838.t000004, 27894.t000031, 27812.t000003, 34577.t000002, 30552.t000003, 31641.t000001, 29271.t000003, 47913.t000001, 28082.t000004, 36427.t000001, 27675.t000005, 45439.t000002, 41642.t000001, 57127.t000001, 55526.t000001, 31818.t000001, 27675.t000006, 27823.t000001, 58455.t000001,
34163.t000001, 47401.t000002, 28658.t000001, 33925.t000001, 32556.t000001, 27575.t000001, 27390.t000001, 59570.t000001, 30304.t000001, 28373.t000003, 28998.t000001, 32898.t000001, 27692.t000001, 44878.t000001, 27719.t000002, 50265.t000001, 32414.t000001, 37861.t000002, 44144.t000001, 55084.t000001, 33412.t000001, 32758.t000001, 32463.t000002, 30607.t000002, 32013.t000002,
60536.t000001, 27659.t000004, 27464.t000001, 34515.t000002, 52997.t000001, 30903.t000002, 59362.t000001, 35043.t000002, 57784.t000001, 38705.t000002, 27518.t000005, 27438.t000001, 30936.t000002, 28768.t000002, 31387.t000001, 35396.t000002, 30099.t000113, 45950.t000002, 30589.t000001, 32226.t000002, 29908.t000310, 27934.t000003, 27659.t000003, 33943.t000001, 35149.t000001,
30773.t000002, 34377.t000001, 60465.t000001, 29758.t000040, 32742.t000002, 30748.t000001, 31185.t000001, 30076.t000037, 36373.t000001, 32761.t000001, 29905.t000016, 31306.t000001, 34522.t000002, 45308.t000001, 41347.t000001, 45434.t000002, 32244.t000001, 60103.t000001, 35209.t000003, 29910.t000021, 49384.t000001, 40709.t000002, 31112.t000001, 32885.t000003, 31409.t000003,
55084.t000002, 59266.t000001, 33363.t000001, 37274.t000001, 30723.t000002, 35088.t000002, 47727.t000001, 33863.t000001, 38404.t000001, 37864.t000002, 34387.t000002, 52098.t000002, 44154.t000001, 31778.t000001, 35507.t000001, 41315.t000001, 30190.t000239, 29889.t000025, 28231.t000001, 30136.t000034, 27839.t000002, 35966.t000002, 29822.t000193, 33060.t000001, 30174.t000563,
31457.t000001, 32026.t000002, 29056.t000004, 35805.t000002, 35395.t000001, 54511.t000001, 39114.t000002, 34234.t000001, 33778.t000001, 37449.t000001, 27588.t000002, 40249.t000001, 34235.t000002, 53094.t000001, 32265.t000001, 31773.t000001, 42064.t000002, 34518.t000001, 32465.t000002, 27923.t000002, 32230.t000001, 33468.t000001, 31136.t000003, 30147.t000701, 30589.t000002,
34299.t000001, 30171.t000016, 52297.t000001, 30663.t000001, 34670.t000002, 45140.t000001, 32476.t000002, 30521.t000002, 54885.t000001, 44362.t000001, 44773.t000002, 27719.t000003, 34377.t000002, 38404.t000002, 29100.t000003, 28991.t000002, 33907.t000002, 34869.t000001, 33794.t000002, 48361.t000002, 31270.t000001, 37812.t000006, 32885.t000002, 31202.t000003, 28768.t000001,
35498.t000002, 29864.t000056, 45371.t000001, 28325.t000001, 27625.t000002, 35193.t000001, 37585.t000001, 31222.t000001, 48215.t000002, 36406.t000001, 35543.t000001, 33264.t000003, 34064.t000001, 31192.t000001, 55046.t000001, 30674.t000001, 60395.t000001, 58327.t000002, 31335.t000002, 32496.t000004, 55721.t000002, 27464.t000002, 30347.t000002, 57411.t000002, 30170.t000038,
33134.t000001, 28072.t000004, 30656.t000002, 29168.t000024, 31627.t000001, 27502.t000003, 42364.t000001, 27672.t000004, 35628.t000001, 30998.t000001, 34880.t000002, 35908.t000002, 50332.t000001, 51815.t000001, 30733.t000001, 29264.t000001, 29981.t000009, 29900.t000014, 31644.t000002, 37835.t000001, 32604.t000001, 33589.t000001, 27712.t000001, 33429.t000003, 48380.t000001,
48884.t000001, 35013.t000001, 28493.t000002, 29392.t000002, 35328.t000001, 33414.t000002, 31160.t000001, 34446.t000001, 33005.t000001, 32291.t000002, 44852.t000001, 28043.t000002, 30650.t000001, 47365.t000001, 30076.t000127, 34811.t000001, 33387.t000002, 29292.t000001, 30284.t000002, 27960.t000002, 27472.t000012, 52283.t000002, 32615.t000001, 42682.t000001, 29983.t000178,
28629.t000020, 34235.t000003, 31725.t000001, 29060.t000003, 52023.t000001, 35853.t000001, 58363.t000001, 46556.t000001, 39941.t000001, 36227.t000001, 35396.t000001, 27391.t000002, 35620.t000002, 29747.t000051, 27668.t000004, 31743.t000001, 30561.t000001, 44003.t000001, 31709.t000001, 29031.t000004, 30128.t000206, 30359.t000001, 33956.t000001, 35395.t000002, 34804.t000001,
55879.t000002, 45439.t000001, 32483.t000001, 36395.t000001, 36831.t000001, 33821.t000001, 48267.t000001
